Ribosome biogenesis in eukaryotes - Streptomyces roseicoloratus
KEGG pathway sroc03008
Organism: Streptomyces roseicoloratus (Prokaryotes > Bacteria > Actinomycetota > Streptomyces)
The steps and any description are KEGG's general ones. This genome's genes are matched to them by orthology.
Class: Genetic Information Processing > Translation

[Genes]
  rnc (RGF97_08355): ribonuclease III [K03685; EC 3.1.26.3]
  orn (RGF97_21540): oligoribonuclease [K13288; EC 3.1.-.-]
